Organism: Oryza glaberrima
Source: OglaberrimaCyc enzyme list, placed on PMN pathways by enzyme name (computationally predicted pathway/genome database)

Reactions in order:
1. acetyl-CoA + H2O + oxaloacetate => citrate + coenzyme A + H+ (EC 2.3.3.3, 2.3.3.16, 2.3.3.1)
   enzyme: citrate synthase, encoded by ORGLA11G0136200, ORGLA02G0314300, ORGLA02G0088000, ORGLA02G0066900
   follows step 6
2. citrate <=> cis-aconitate + H2O (EC 4.2.1.3)
   enzyme: aconitase, encoded by ORGLA10G0011500, ORGLA08G0045200, ORGLA03G0027100, ORGLA12G0183800
3. cis-aconitate + H2O <=> D-threo-isocitrate (EC 4.2.1.3)
   enzyme: aconitase, encoded by ORGLA10G0011500, ORGLA08G0045200, ORGLA03G0027100, ORGLA12G0183800
4. D-threo-isocitrate => glyoxylate + succinate (EC 4.1.3.1)
   enzyme: isocitrate lyase, encoded by ORGLA07G0237600
5. acetyl-CoA + H2O + glyoxylate => H+ + (S)-malate + coenzyme A (EC 2.3.3.9)
   enzyme: malate synthase A, encoded by ORGLA04G0137800
6. (S)-malate + NAD+ <=> oxaloacetate + NADH + H+ (EC 1.1.1.37)
   enzyme: malate dehydrogenase, encoded by ORGLA01G0053900, ORGLA04G0179800, ORGLA12G0170600, ORGLA03G0328400, ORGLA08G0191500, ORGLA08G0138300, ORGLA07G0181100, ORGLA07G0123300, ORGLA02G0232600, ORGLA05G0231000, ORGLA01G0298600, ORGLA01G0249000, ORGLA01G0241300, ORGLA01G0199700, ORGLA05G0051000

Genes (25): ORGLA11G0136200, ORGLA02G0314300, ORGLA02G0088000, ORGLA02G0066900, ORGLA10G0011500, ORGLA08G0045200, ORGLA03G0027100, ORGLA12G0183800, ORGLA07G0237600, ORGLA04G0137800, ORGLA01G0053900, ORGLA04G0179800, ORGLA12G0170600, ORGLA03G0328400, ORGLA08G0191500, ORGLA08G0138300, ORGLA07G0181100, ORGLA07G0123300, ORGLA02G0232600, ORGLA05G0231000, ORGLA01G0298600, ORGLA01G0249000, ORGLA01G0241300, ORGLA01G0199700, ORGLA05G0051000

This is the pathway glyoxylate cycle

Identifier: GLYOXYLATE-BYPASS
Synonyms: glyoxylate bypass; glyoxylate shunt
Pathway class: Generation of Precursor Metabolites and Energy
Part of: superpathway of glyoxylate cycle and fatty acid degradation
Linked pathways: acetyl-CoA -> pyruvate decarboxylation to acetyl CoA; succinate -> Biosynthesis
Evidence in the reference record: experimental

Summary (from the reference record of this pathway):
General Information: The glyoxylate cycle is involved primarily in the conversion of lipids into carbohydrates, which occurs in germinating oil seeds (for an overview, see superpathway of glyoxylate cycle and fatty acid degradation). This pathway is essentially a modified version of the TCA cycle (see TCA cycle II (plants and fungi)) that bypasses those steps in the cycle that lead to a loss of CO2. This pathway uses a two-step bypass (compared to the TCA cycle), which converts D-isocitrate to form succinate and (S)-malate via the formation of glyoxylate. The two enzymes responsible for this bypass are isocitrate lyase (EC 4.1.3.1) and malate synthase (EC 2.3.3.9).
